Path2Models BMID000000140937: Glycosphingolipid biosynthesis - ganglio series
Organism: Phaeosphaeria nodorum (strain SN15 / ATCC MYA-4574 / FGSC 10173)
2 reactions and 2 genes.
The model assigns no subsystems; reactions are grouped by the KEGG pathway of their KEGG reaction, so a group may be only a fragment of its pathway. Arrows are two-way because the pipeline did not curate directions.

1. (N-Acetylneuraminyl)-galactosylglucosylceramide N-acetylgalactosaminyltransferase, EC 2.4.1.165, 2.4.1.92
   H(+) + UDP + beta-D-GalNAc-(1->4)-[alpha-Neu5Ac-(2->3)]-beta-D-Gal-(1->4)-beta-D-Glc-(1<->1')-Cer <-> UDP-N-acetyl-alpha-D-galactosamine + alpha-N-acetylneuraminyl-(2->3)-alpha-D-galactosyl-(1->4)-beta-D-glucosyl-(1<->1)-ceramide  (intracellular)
   Genes: SNOG_09570 or SNOG_12118

2. N-Acetyl-D-galactosaminyl-(N-acetylneuraminyl)-D-galactosyl-D- glucosylceramide N-acetylhexosaminohydrolase, EC 3.2.1.52
   H2O + beta-D-GalNAc-(1->4)-[alpha-Neu5Ac-(2->3)]-beta-D-Gal-(1->4)-beta-D-Glc-(1<->1')-Cer <-> N-acetyl-D-galactosamine + alpha-N-acetylneuraminyl-(2->3)-alpha-D-galactosyl-(1->4)-beta-D-glucosyl-(1<->1)-ceramide  (intracellular)
   Genes: SNOG_09570 or SNOG_12118

Genes: SNOG_09570, SNOG_12118